Organism: Aspergillus steynii IBT 23096. Proteins placed by automatic annotation (unreviewed entries).

Sub-pathway: xanthine from guanine
Step 1 of 1: guanine deaminase (EC 3.5.4.3). Genes: P170DRAFT_456412 (A0A2I2G3V2)
  guanine + H2O + H(+) = xanthine + NH4(+) [RHEA:14665]

Pathway: guanine degradation (purine metabolism) in Aspergillus steynii IBT 23096.
